Lipoic acid metabolism in Arthroderma benhamiae (strain ATCC MYA-4681 / CBS 112371)
Subsystem of Path2Models BMID000000141028, a genome-scale metabolic model of Arthroderma benhamiae (strain ATCC MYA-4681 / CBS 112371). It holds 6 reactions and 3 genes.
The model assigns no subsystems; reactions are grouped by the KEGG pathway of their KEGG reaction, so a group may be only a fragment of its pathway. Arrows are two-way because the pipeline did not curate directions.

- AMP + a [lipoyl-carrier protein] N6-lipoyl-L-lysine ⇌ lipoyl-AMP(1-) + apoprotein in the intracellular. R07771 (EC 2.7.7.63), encoded by ARB_00175.
- H(+) + lipoate + ATP ⇌ diphosphate(3-) + lipoyl-AMP(1-) in the intracellular. ATP:lipoate adenylyltransferase (EC 2.7.7.63), encoded by ARB_00175.
- holo-[acyl-carrier protein] + a [lipoyl-carrier protein] N6-lipoyl-L-lysine ⇌ Lipoyl-[acp] + apoprotein in the intracellular. lipoyl-[acp]:protein N6-lipoyltransferase (EC 2.3.1.181), encoded by ARB_07255.
- 2 5'-deoxyadenosine + 2 L-methionine zwitterion + Lipoyl-[acp] ⇌ 2 S-adenosyl-L-methionine + 2 a sulfur acceptor + octanoyl-[acyl-carrier protein] in the intracellular. octanoyl-[acp]:sulfur sulfurtransferase (EC 2.8.1.8), encoded by ARB_07274.
- 2 5'-deoxyadenosine + 2 L-methionine zwitterion + a [lipoyl-carrier protein] N6-lipoyl-L-lysine ⇌ 2 S-adenosyl-L-methionine + Protein N6-(octanoyl)lysine + 2 a sulfur acceptor in the intracellular. protein N6-(octanoyl)lysine:sulfur sulfurtransferase (EC 2.8.1.8), encoded by ARB_07274.
- apoprotein + octanoyl-[acyl-carrier protein] ⇌ Protein N6-(octanoyl)lysine + holo-[acyl-carrier protein] in the intracellular. octanoyl-[acp]:protein N6-octanoyltransferase (EC 2.3.1.181), encoded by ARB_07255.

Genes: ARB_07274, ARB_07255, ARB_00175